N-acetylmuramate degradation in Providencia stuartii

Class: Amino-sugar metabolism. Proteins placed by automatic annotation (unreviewed entries).

Member: N-acetylmuramic acid 6-phosphate etherase (EC 4.2.1.126). Genes: murQ (A3Q29_08000, A0A1S1HKP0), murQ (A3Q29_01360, A0A1S1HXI5)
  N-acetyl-D-muramate 6-phosphate + H2O = N-acetyl-D-glucosamine 6-phosphate + (R)-lactate [RHEA:26410]
